Organism: Pandoraea morbifera. Proteins placed by automatic annotation (unreviewed entries).

Sub-pathway: alpha-ribazole from 5,6-dimethylbenzimidazole
Step 1 of 2: nicotinate-nucleotide--dimethylbenzimidazole phosphoribosyltransferase (EC 2.4.2.21). Genes: cobT_1 (PMO31116_04219, A0A5E4Y366)
  5,6-dimethylbenzimidazole + nicotinate beta-D-ribonucleotide = alpha-ribazole 5'-phosphate + nicotinate + H(+) [RHEA:11196]

Pathway: alpha-ribazole biosynthesis (nucleoside biosynthesis) in Pandoraea morbifera.
